SNARE interactions in vesicular transport - Etheostoma spectabile (orangethroat darter)
KEGG pathway esp04130
Organism: Etheostoma spectabile (orangethroat darter) (Eukaryotes > Animals > Fishes > other Teleostei)
Genes are placed on KEGG's reference pathway by orthology. The organism may not use every step.
Class: Genetic Information Processing > Folding, sorting and degradation

Interactions and regulation (reference wiring, genes placed by orthology)
* vamp1b group (vamp1b, vamp2, vamp1a, vamp3) activates the complex of snap23.1 + stx1a group (stx1a, stx2b, stx3b, stx3a, stx4, 116704289 [STX1B_2_3]).
* vamp4 activates the complex of snap23.1 + stx1a group.
* vamp4 activates the complex of 116679870 [STX16]/116688509 [STX16] + stx6 + vti1b/vti1a.
* ykt6 activates the complex of vti1b/vti1a + stx8 + stx7l.
* bet1l/bet1 activates the complex of sec22bb/sec22ba + gosr2 + stx5a.
* sec22bb/sec22ba activates the complex of bnip1a/bnip1b + use1 + stx18.

Genes
* stx1a (116672625): syntaxin-1A isoform X1 [K04560]
* stx2b (116690395): syntaxin-2-like isoform X1 [K08486]
* stx3b (116696340): syntaxin-3-like isoform X1 [K08486]
* 116704289: syntaxin-2-like [K08486]
* stx3a (116705530): syntaxin-3-like [K08486]
* stx11a (116670376): syntaxin-11-like [K08487]
* stx19 (116698385): syntaxin-19 [K08487]
* 116705836: syntaxin-11-like isoform X1 [K08487]
* 116705838: syntaxin-11-like [K08487]
* stx7l (116705806): syntaxin-7 [K08488]
* 116679870: syntaxin-16-like isoform X1 [K08489]
* 116688509: syntaxin-16-like isoform X1 [K08489]
* stx5a (116697379): syntaxin-5 isoform X1 [K08490]
* stx17 (116691623): syntaxin-17 [K08491]
* stx18 (116687392): syntaxin-18 [K08492]
* vti1b (116669598): vesicle transport through interaction with t-SNAREs homolog 1B [K08493]
* vti1a (116671714): vesicle transport through interaction with t-SNAREs homolog 1A isoform X1 [K08493]
* gosr1 (116670948): Golgi SNAP receptor complex member 1 [K08495]
* 116700462: Golgi SNAP receptor complex member 1-like [K08495]
* gosr2 (116703281): Golgi SNAP receptor complex member 2 [K08496]
* bnip1a (116696647): vesicle transport protein SEC20 [K08497]
* bnip1b (116700490): vesicle transport protein SEC20-like [K08497]
* stx6 (116677026): syntaxin-6 [K08498]
* stx8 (116700714): syntaxin-8 [K08501]
* bet1l (116676596): BET1-like protein [K08504]
* bet1 (116701305): BET1 homolog [K08504]
* use1 (116695157): vesicle transport protein USE1 [K08507]
* snap23.1 (116670255): synaptosomal-associated protein 23 isoform X1 [K08508]
* snap29 (116689050): LOW QUALITY PROTEIN: synaptosomal-associated protein 29 [K08509]
* vamp1b (116691320): vesicle-associated membrane protein 1-like [K08510]
* 116686673: vesicle-associated membrane protein 8-like [K08512]
* 116686675: vesicle-associated membrane protein 8-like [K08512]
* 116689492: vesicle-associated membrane protein 8-like [K08512]
* 116689493: vesicle-associated membrane protein 8-like [K08512]
* si:ch73-234b20.5 (116704024): vesicle-associated membrane protein 8-like isoform X1 [K08512]
* vamp4 (116695942): vesicle-associated membrane protein 4 isoform X1 [K08513]
* 116686674: vesicle-associated membrane protein 5-like [K08514]
* vamp5 (116689495): vesicle-associated membrane protein 5-like [K08514]
* vamp7 (116696491): vesicle-associated membrane protein 7 isoform X1 [K08515]
* ykt6 (116689631): synaptobrevin homolog YKT6 [K08516]
* sec22bb (116694923): vesicle-trafficking protein SEC22b-B isoform X1 [K08517]
* sec22ba (116698662): vesicle-trafficking protein SEC22b-like [K08517]
* stx4 (116670906): syntaxin-4 [K13502]
* vamp2 (116699945): vesicle-associated membrane protein 2 [K13504]
* vamp1a (116701387): vesicle-associated membrane protein 2-like [K13504]
* vamp3 (116687293): vesicle-associated membrane protein 3 [K13505]
